LPS core biosynthesis in Shimia haliotis

Class: Bacterial outer membrane biogenesis. Proteins placed by automatic annotation (unreviewed entries).

Member: lipid IVA 3-deoxy-D-manno-octulosonic acid transferase (EC 2.4.99.12). Genes: SAMN04488036_101659 (A0A1I4AWR1), SAMN04488036_101660 (A0A1I4AWT9), SAMN04488036_10878 (A0A1I4GFG6)
  lipid IVA (E. coli) + CMP-3-deoxy-beta-D-manno-octulosonate = alpha-Kdo-(2->6)-lipid IVA (E. coli) + CMP + H(+) [RHEA:28066]
